A KEGG organism pathway
Organism: Cotesia glomerata (Eukaryotes > Animals > Insects > Hymenoptera)
Projected from a reference pathway through KEGG orthologs, so not all of it need apply to this organism.
Only part of this genome's gene assignments is listed here.

## Reaction sequence 1
1. L-Glutamate => 4-Aminobutanoate. L-Glutamate <=> 4-Aminobutanoate + CO2 (R00261, EC 4.1.1.15). Catalysed by glutamate decarboxylase: Gad1 (123263089).
2. 4-Aminobutanoate <=> Succinate semialdehyde. 4-Aminobutanoate + 2-Oxoglutarate <=> Succinate semialdehyde + L-Glutamate (R01648, EC 2.6.1.19). Catalysed by 4-aminobutyrate aminotransferase / (S)-3-amino-2-methylpropionate transaminase: 123265860.
3. Succinate semialdehyde => Succinate. Succinate semialdehyde + NAD+ + H2O <=> Succinate + NADH + H+ (R00713, EC 1.2.1.24). Catalysed by succinate-semialdehyde dehydrogenase: Ssadh (123263943).

## Reaction sequence 2 (genes listed for only part of it)
1. Acetyl-CoA <=> Acetoacetyl-CoA. 2 Acetyl-CoA <=> CoA + Acetoacetyl-CoA (R00238, EC 2.3.1.9). Catalysed by acetyl-CoA C-acetyltransferase: Acat2 (123269396), Acat1 (123269823).
2. Acetoacetyl-CoA + Acetyl-CoA => (S)-3-Hydroxy-3-methylglutaryl-CoA. (S)-3-Hydroxy-3-methylglutaryl-CoA + CoA <=> Acetyl-CoA + H2O + Acetoacetyl-CoA (R01978, EC 2.3.3.10). Catalysed by hydroxymethylglutaryl-CoA synthase: Hmgs (123259897).
3. (S)-3-Hydroxy-3-methylglutaryl-CoA => Acetoacetate + Acetyl-CoA. (S)-3-Hydroxy-3-methylglutaryl-CoA <=> Acetyl-CoA + Acetoacetate (R01360, EC 4.1.3.4). Catalysed by hydroxymethylglutaryl-CoA lyase: Hmgcl (123265974).
4. Acetoacetate <=> (R)-3-Hydroxybutanoate. (R)-3-Hydroxybutanoate + NAD+ <=> Acetoacetate + NADH + H+ (R01361, EC 1.1.1.30). Catalysed by 3-hydroxybutyrate dehydrogenase: 123273635.
5. From the product of step 3: Acetoacetate => Acetone. Reaction R01366.

## Further reactions
* Butanoyl-CoA => Crotonoyl-CoA. Butanoyl-CoA + FAD <=> FADH2 + Crotonoyl-CoA (R01175, EC 1.3.8.1). Catalysed by butyryl-CoA dehydrogenase: Arc42 (123261638).
* Crotonoyl-CoA <=> (S)-3-Hydroxybutanoyl-CoA. (S)-3-Hydroxybutanoyl-CoA <=> Crotonoyl-CoA + H2O (R03026, EC 4.2.1.17). Catalysed by enoyl-CoA hydratase: Echs1 (123260632); enoyl-CoA hydratase / long-chain 3-hydroxyacyl-CoA dehydrogenase: Mtpalpha (123273695).
* 2-Oxoglutarate => 2-Hydroxyglutarate. 2-Hydroxyglutarate + FAD <=> 2-Oxoglutarate + FADH2 (R03534, EC 1.1.99.2). Catalysed by 2-hydroxyglutarate dehydrogenase: L2HGDH (123275144).

Name of this pathway: Butanoate metabolism - Cotesia glomerata
KEGG pathway cglo00650
Class: Metabolism > Carbohydrate metabolism

## Modules complete in this genome
* GABA (gamma-Aminobutyrate) shunt (M00027)
